One subsystem of EMBL GEMs Bacillus dielmoensis, a genome-scale metabolic model of Bacillus dielmoensis: 5 reactions and 2 genes.
The model file names no subsystems; reactions are grouped by the subsystem or pathway that their identifiers have in BiGG, VMH, KEGG or MetaCyc, so a group may be only a fragment of its pathway.

1. Catechol 1,2-dioxygenase;, EC 1.13.11.1
   O2 + Catechol => 2 H+ + Cis,cis-Muconate  (cytosol)

2. Muconate cycloisomerase, EC 5.5.1.1
   H+ + Cis,cis-Muconate <=> Mucolactone  (cytosol)
   Genes: WP_042455437.1

3. Mucolactone isomerase, EC 5.3.3.4
   Mucolactone <=> 5-Oxo-4,5-dihydrofuran-2-acetate  (cytosol)

4. 3-oxoadipate enol-lactone hydrolase, EC 3.1.1.24
   H2O + 5-Oxo-4,5-dihydrofuran-2-acetate => H+ + 3-Oxoadipate  (cytosol)
   Genes: WP_042457327.1

5. 3-oxoadipate CoA-transferase, EC 2.8.3.6
   Succinyl-CoA + 3-Oxoadipate => 3-Oxoadipyl-CoA + Succinate  (cytosol)

Genes: WP_042455437.1, WP_042457327.1

Subsystem: Aromatic Compounds Degradation, B Ketoadipate pathway